Succinyl-CoA degradation in Poecilia reticulata

Class: Ketone metabolism. Proteins placed by automatic annotation (unreviewed entries).

Sub-pathway: acetoacetyl-CoA from succinyl-CoA
Step 1 of 1: 3-oxoacid CoA-transferase (EC 2.8.3.5). Genes: ENSPREG00000016384.1 (A0A3P9PR51)
  a 3-oxo acid + succinyl-CoA = a 3-oxoacyl-CoA + succinate [RHEA:24564]
  acetoacetate + succinyl-CoA = acetoacetyl-CoA + succinate [RHEA:25480]
